Organism: [Actinomadura] parvosata subsp. kistnae. Proteins placed by automatic annotation (unreviewed entries).

Member: D-glycero-beta-D-manno-heptose-7-phosphate kinase (EC 2.7.1.167); D-glycero-beta-D-manno-heptose 1-phosphate adenylyltransferase (EC 2.7.7.70). Genes: hldE (BKM31_47610, A0A1V0AD17)
  D-glycero-beta-D-manno-heptose 7-phosphate + ATP = D-glycero-beta-D-manno-heptose 1,7-bisphosphate + ADP + H(+) [RHEA:27473]
  D-glycero-beta-D-manno-heptose 1-phosphate + ATP + H(+) = ADP-D-glycero-beta-D-manno-heptose + diphosphate [RHEA:27465]

Pathway: LPS core biosynthesis (bacterial outer membrane biogenesis) in [Actinomadura] parvosata subsp. kistnae.
